Coenzyme F420 biosynthesis in Gordonia neofelifaecis NRRL B-59395

Class: Cofactor biosynthesis. Proteins placed by automatic annotation (unreviewed entries).

Member: phosphoenolpyruvate guanylyltransferase (EC 2.7.7.105). Genes: fbiD (SCNU_01380, F1YF05)
  phosphoenolpyruvate + GTP + H(+) = enolpyruvoyl-2-diphospho-5'-guanosine + diphosphate [RHEA:30519]
